A KEGG organism pathway
Organism: Thomasclavelia spiroformis (Prokaryotes > Bacteria > other Bacillota > Thomasclavelia)
Genes are placed on KEGG's reference pathway by orthology. The organism may not use every step.

## Genes
- NQ543_09190: alpha-L-fucosidase [K01206; EC 3.2.1.51]
- NQ543_00940: discoidin domain-containing protein [K12373; EC 3.2.1.52]
- NQ543_02125: discoidin domain-containing protein [K12373; EC 3.2.1.52]
- NQ543_04190: discoidin domain-containing protein [K12373; EC 3.2.1.52]
- NQ543_01415: beta-N-acetylglucosaminidase domain-containing protein [K01197; EC 3.2.1.35]
- NQ543_01425: beta-N-acetylglucosaminidase domain-containing protein [K01197; EC 3.2.1.35]
- NQ543_01770: beta-N-acetylglucosaminidase domain-containing protein [K01197; EC 3.2.1.35]
- NQ543_04575: beta-N-acetylglucosaminidase domain-containing protein [K01197; EC 3.2.1.35]
- NQ543_08220: beta-N-acetylglucosaminidase domain-containing protein [K01197; EC 3.2.1.35]
- NQ543_09205: beta-N-acetylglucosaminidase domain-containing protein [K01197; EC 3.2.1.35]
- NQ543_10920: beta-N-acetylglucosaminidase domain-containing protein [K01197; EC 3.2.1.35]
- NQ543_11990: N(4)-(beta-N-acetylglucosaminyl)-L-asparaginase [K01444; EC 3.5.1.26]

The pathway described above: Lysosome - Thomasclavelia spiroformis
KEGG pathway tsf04142
Class: Cellular Processes > Transport and catabolism

Lysosomes are membrane-delimited organelles in animal cells serving as the cell's main digestive compartment to which all sorts of macromolecules are delivered for degradation. They contain more than 40 hydrolases in an acidic environment (pH of about 5). After synthesis in the ER, lysosomal enzymes are decorated with mannose-6-phosphate residues, which are recognized by mannose-6-phosphate receptors in the trans-Golgi network. They are packaged into clathrin-coated vesicles and are transported to late endosomes. Substances for digestion are acquired by the lysosomes via a series of processes including endocytosis, phagocytosis, and autophagy.
